# Cell wall organisation > hemicellulose > xylan > biosynthesis

Organism: Lotus japonicus
Source: MapMan bin assignment (PLAZA 5.0)

Cell wall organisation > hemicellulose > xylan > biosynthesis > galacturonosyltransferase (10):
- Lj2g0024470
- Lj5g0001096
- Lj2g0001652
- Lj5g0005384
- Lj4g0027078
- Lj2g0004504
- Lj1g0010272
- Lj4g0021009
- Lj5g0015435
- Lj2g0010217

Cell wall organisation > hemicellulose > xylan > biosynthesis > glucuronosyltransferase activities (8):
Lj5g0013827 Lj1g0003390 Lj5g0023438 Lj3g0020211 Lj1g0028168 Lj1g0023850 Lj1g0020246 Lj3g0009534

Cell wall organisation > hemicellulose > xylan > biosynthesis > xylosyltransferase activities (7):
Lj1g0000395 Lj1g0001583 Lj1g0017307 Lj1g0020535 Lj2g0012816 Lj4g0003560 Lj4g0013634

Identifier: 21.2.2.1
Parent bin: Cell wall organisation > hemicellulose > xylan
Child terms with annotated genes: Cell wall organisation > hemicellulose > xylan > biosynthesis > galacturonosyltransferase (10); Cell wall organisation > hemicellulose > xylan > biosynthesis > glucuronosyltransferase activities (8); Cell wall organisation > hemicellulose > xylan > biosynthesis > xylosyltransferase activities (7)
